Pathway: Biotin metabolism - Sinorhizobium numidicum
KEGG pathway enu00780
Organism: Sinorhizobium numidicum (Prokaryotes > Bacteria > Alphaproteobacteria > Sinorhizobium)
Derived from the reference map by orthology, which does not show that the pathway is active here.
Class: Metabolism > Metabolism of cofactors and vitamins

[Biotin biosynthesis, pimeloyl-ACP/CoA => biotin (module M00123, complete in this genome)]
(1) Pimeloyl-[acyl-carrier protein] => 8-Amino-7-oxononanoate. Pimeloyl-[acyl-carrier protein] + L-Alanine <=> 8-Amino-7-oxononanoate + Acyl-carrier protein + CO2 (R10124, EC 2.3.1.47). Catalysed by 8-amino-7-oxononanoate synthase: PYH37_005948.
(2) New starting compound: Pimeloyl-CoA => 8-Amino-7-oxononanoate. Pimeloyl-CoA + L-Alanine <=> 8-Amino-7-oxononanoate + CoA + CO2 (R03210, EC 2.3.1.47). Catalysed by 8-amino-7-oxononanoate synthase: PYH37_005948.
(3) 8-Amino-7-oxononanoate => 7,8-Diaminononanoate. S-Adenosyl-L-methionine + 8-Amino-7-oxononanoate <=> S-Adenosyl-4-methylthio-2-oxobutanoate + 7,8-Diaminononanoate (R03231, EC 2.6.1.62). Catalysed by adenosylmethionine---8-amino-7-oxononanoate aminotransferase: PYH37_005950.
(4) 7,8-Diaminononanoate => Dethiobiotin. ATP + 7,8-Diaminononanoate + CO2 <=> ADP + Orthophosphate + Dethiobiotin (R03182, EC 6.3.3.3). Catalysed by dethiobiotin synthetase: bioD (PYH37_005949).
(5) Dethiobiotin => Biotin. Dethiobiotin + Sulfur donor + 2 S-Adenosyl-L-methionine + 2 e- + 2 H+ <=> Biotin + 2 L-Methionine + 2 5'-Deoxyadenosine (R01078, EC 2.8.1.6). Catalysed by biotin synthase: bioB (PYH37_005947).

[Pimeloyl-ACP biosynthesis, BioC-BioH pathway, malonyl-ACP => pimeloyl-ACP (module M00572, partly present)]
(1) Malonyl-[acyl-carrier protein] => Malonyl-[acp] methyl ester. Reaction R09543. No gene is listed for this step.
(2) Malonyl-[acp] methyl ester => 3-Ketoglutaryl-[acp] methyl ester. Malonyl-[acp] methyl ester + Malonyl-[acyl-carrier protein] <=> 3-Ketoglutaryl-[acp] methyl ester + CO2 + Acyl-carrier protein (R10115, EC 2.3.1.179, 2.3.1.41). Catalysed by 3-oxoacyl-[acyl-carrier-protein] synthase I: fabB (PYH37_002428); 3-oxoacyl-[acyl-carrier-protein] synthase II: fabF (PYH37_003382), PYH37_004331, PYH37_004332, fabF (PYH37_000782).
(3) 3-Ketoglutaryl-[acp] methyl ester => 3-Hydroxyglutaryl-[acp] methyl ester. 3-Ketoglutaryl-[acp] methyl ester + NADPH + H+ <=> 3-Hydroxyglutaryl-[acp] methyl ester + NADP+ (R10116, EC 1.1.1.100). Catalysed by 3-oxoacyl-[acyl-carrier protein] reductase: PYH37_002563, fabG (PYH37_003380), PYH37_005560, fabG (PYH37_005879).
(4) 3-Hydroxyglutaryl-[acp] methyl ester => Enoylglutaryl-[acp] methyl ester. 3-Hydroxyglutaryl-[acp] methyl ester <=> Enoylglutaryl-[acp] methyl ester + H2O (R10117, EC 4.2.1.59). Catalysed by 3-hydroxyacyl-[acyl-carrier-protein] dehydratase: fabZ (PYH37_003753), PYH37_004333.
(5) Enoylglutaryl-[acp] methyl ester => Glutaryl-[acp] methyl ester. Enoylglutaryl-[acp] methyl ester + NADPH + H+ <=> Glutaryl-[acp] methyl ester + NADP+ (R10118, EC 1.3.1.10). Catalysed by enoyl-[acyl-carrier protein] reductase I: fabI (PYH37_002427), fabI (PYH37_003110).
(6) Glutaryl-[acp] methyl ester => 3-Ketopimeloyl-[acp] methyl ester. Glutaryl-[acp] methyl ester + Malonyl-[acyl-carrier protein] <=> 3-Ketopimeloyl-[acp] methyl ester + CO2 + Acyl-carrier protein (R10119, EC 2.3.1.179, 2.3.1.41). Catalysed by 3-oxoacyl-[acyl-carrier-protein] synthase I: fabB; 3-oxoacyl-[acyl-carrier-protein] synthase II: fabF, PYH37_004331, PYH37_004332.
(7) 3-Ketopimeloyl-[acp] methyl ester => 3-Hydroxypimeloyl-[acp] methyl ester. 3-Ketopimeloyl-[acp] methyl ester + NADPH + H+ <=> 3-Hydroxypimeloyl-[acp] methyl ester + NADP+ (R10120, EC 1.1.1.100). Catalysed by 3-oxoacyl-[acyl-carrier protein] reductase: PYH37_002563, fabG, PYH37_005560.
(8) 3-Hydroxypimeloyl-[acp] methyl ester => Enoylpimeloyl-[acp] methyl ester. 3-Hydroxypimeloyl-[acp] methyl ester <=> Enoylpimeloyl-[acp] methyl ester + H2O (R10121, EC 4.2.1.59). Catalysed by 3-hydroxyacyl-[acyl-carrier-protein] dehydratase: fabZ, PYH37_004333.
(9) Enoylpimeloyl-[acp] methyl ester => Pimeloyl-[acyl-carrier protein] methyl ester. Enoylpimeloyl-[acp] methyl ester + NADPH + H+ <=> Pimeloyl-[acyl-carrier protein] methyl ester + NADP+ (R10122, EC 1.3.1.10). Catalysed by enoyl-[acyl-carrier protein] reductase I: fabI.
(10) Pimeloyl-[acyl-carrier protein] methyl ester => Pimeloyl-[acyl-carrier protein]. Reaction R09725. No gene is listed for this step.

[Further reactions]
* 8-Amino-7-(carboxyamino)nonanoate => Dethiobiotin. 8-Amino-7-(carboxyamino)nonanoate + ATP <=> Dethiobiotin + ADP + Orthophosphate (R12934, EC 6.3.3.3). Catalysed by dethiobiotin synthetase: bioD.
* Biotin => Biotinyl-5'-AMP. ATP + Biotin <=> Diphosphate + Biotinyl-5'-AMP (R01074, EC 6.3.4.15). Catalysed by BirA family transcriptional regulator, biotin operon repressor / biotin---[acetyl-CoA-carboxylase] ligase: PYH37_003523.
* Biotinyl-5'-AMP => Holo-[carboxylase]. Biotinyl-5'-AMP + Apo-[carboxylase] <=> AMP + Holo-[carboxylase] (R05145, EC 6.3.4.15). Catalysed by BirA family transcriptional regulator, biotin operon repressor / biotin---[acetyl-CoA-carboxylase] ligase: PYH37_003523.

[Modules complete in this genome]
* Biotin biosynthesis, pimeloyl-ACP/CoA => biotin (M00123)
